# Retinol metabolism - Poecilia latipinna (sailfin molly)
KEGG pathway plai00830
Organism: Poecilia latipinna (sailfin molly) (Eukaryotes > Animals > Fishes > other Teleostei)
The steps and any description are KEGG's general ones. This genome's genes are matched to them by orthology.
Class: Metabolism > Metabolism of cofactors and vitamins

[Reactions]
  beta-Carotene => Retinal. beta-Carotene + Oxygen <=> 2 Retinal (R00032, EC 1.13.11.63). Catalysed by beta-carotene 15,15'-dioxygenase: bco1l (106958929).
  Retinal => Retinoate. Retinal + NAD+ + H2O <=> Retinoate + NADH + H+ (R02123, EC 1.2.1.36). Catalysed by retinal dehydrogenase: aldh1a2 (106958538), aldh1a3 (106960771).
  Retinoate => all-trans-Retinoyl-beta-glucuronide. Retinoate + UDP-glucuronate <=> all-trans-Retinoyl-beta-glucuronide + UDP (R02902, EC 2.4.1.17). Catalysed by glucuronosyltransferase: 106936028, 106937158, 106950510, 106951412, 106951413, 106952965, 106952985, 106956939, 106956941, ugt1a1 (106959622), 106964908.
  Retinoate => all-trans-18-Hydroxyretinoic acid. Retinoate + [Reduced NADPH---hemoprotein reductase] + Oxygen <=> all-trans-18-Hydroxyretinoic acid + [Oxidized NADPH---hemoprotein reductase] + H2O (R08390, EC 1.14.14.1, 1.14.14.-). Catalysed by cytochrome P450 family 3 subfamily A: 106940464, 106941173, 106943212, cyp3a65 (106943213); cytochrome P450 family 26 subfamily A: cyp26a1 (106962756); cytochrome P450 family 26 subfamily B: cyp26b1 (106957674); cytochrome P450 family 26 subfamily C: cyp26c1 (106935534).
  Retinoate => all-trans-5,6-Epoxyretinoic acid. Retinoate + NADPH + H+ + Oxygen <=> all-trans-5,6-Epoxyretinoic acid + NADP+ + H2O (R08391, EC 1.14.14.1). Catalysed by cytochrome P450 family 3 subfamily A: 106940464, 106941173, 106943212, cyp3a65.
  Retinoate => all-trans-4-Hydroxyretinoic acid. Retinoate + [Reduced NADPH---hemoprotein reductase] + Oxygen <=> all-trans-4-Hydroxyretinoic acid + [Oxidized NADPH---hemoprotein reductase] + H2O (R08392, EC 1.14.14.1, 1.14.14.-). Catalysed by cytochrome P450 family 3 subfamily A: 106940464, 106941173, 106943212, cyp3a65; cytochrome P450 family 26 subfamily A: cyp26a1; cytochrome P450 family 26 subfamily B: cyp26b1; cytochrome P450 family 26 subfamily C: cyp26c1.
  Retinal => Retinoate. Retinal + Oxygen + H2O <=> Retinoate + Hydrogen peroxide (R02125, EC 1.2.3.1). Catalysed by aldehyde oxidase: aox6 (106951183).
  11-cis-Retinal <=> 11-cis-Retinol. 11-cis-Retinol + NAD+ <=> 11-cis-Retinal + NADH + H+ (R03048, EC 1.1.1.315, 1.1.1.-). Catalysed by 11-cis-retinol dehydrogenase / 3alpha-hydroxysteroid dehydrogenase: rdh5 (106952142); retinol dehydrogenase 10: rdh20 (106950304), rdh10a (106955667).
  11-cis-Retinol => 11-cis-Retinyl palmitate. Palmitoyl-CoA + 11-cis-Retinol <=> CoA + 11-cis-Retinyl palmitate (R08381, EC 2.3.1.76). Catalysed by diacylglycerol O-acyltransferase 1: 106946045, dgat1a (106958546).
  11-cis-Retinol => 11-cis-Retinyl palmitate. Palmitoylphosphatidylcholine + 11-cis-Retinol <=> 11-cis-Retinyl palmitate + 2-Acyl-sn-glycero-3-phosphocholine (R08389, EC 2.3.1.135). Catalysed by phosphatidylcholine-retinol O-acyltransferase: 106949946, 106949947, lrat (106953329).
  11-cis-Retinal <=> 11-cis-Retinol. 11-cis-Retinol + NADP+ <=> 11-cis-Retinal + NADPH + H+ (R08380, EC 1.1.1.-). Catalysed by retinol dehydrogenase 10: rdh20, rdh10a.
  9-cis-Retinol <=> 9-cis-Retinal. 9-cis-Retinol + NAD+ <=> 9-cis-Retinal + NADH + H+ (R08382, EC 1.1.1.315). Catalysed by 11-cis-retinol dehydrogenase / 3alpha-hydroxysteroid dehydrogenase: rdh5.
  9-cis-Retinal => 9-cis-Retinoic acid. 9-cis-Retinal + Oxygen + H2O <=> 9-cis-Retinoic acid + Hydrogen peroxide (R08384, EC 1.2.3.1). Catalysed by aldehyde oxidase: aox6.
  9-cis-Retinal => 9-cis-Retinoic acid. 9-cis-Retinal + NAD+ + H2O <=> 9-cis-Retinoic acid + NADH + H+ (R08385, EC 1.2.1.36). Catalysed by retinal dehydrogenase: aldh1a2, aldh1a3.
  9-cis-Retinol <=> 9-cis-Retinal. 9-cis-Retinol + NADP+ <=> 9-cis-Retinal + NADPH + H+ (R08383, EC 1.1.1.-). Catalysed by dehydrogenase/reductase SDR family member 4: dhrs4 (106944749); retinol dehydrogenase 12: 106935603, 106935923, 106950780, 106950788, rdh12l (106951291), 106953395, rdh12 (106954064).
  Retinol <=> Retinal. Retinol + NAD+ <=> Retinal + NADH + H+ (R02124, EC 1.1.1.1, 1.1.1.105). Catalysed by S-(hydroxymethyl)glutathione dehydrogenase / alcohol dehydrogenase: 106937588, 106937589, 106937590, 106961687, adh5 (106961688); all-trans-retinol dehydrogenase (NAD+): sdr16c5 (106942986); dehydrogenase/reductase SDR family member 7C: dhrs7cb (106962691), dhrs7ca (106964015).
  Retinol => Retinyl ester. Acyl-CoA + Retinol <=> CoA + Retinyl ester (R02366, EC 2.3.1.76). Catalysed by diacylglycerol O-acyltransferase 1: 106946045, dgat1a.
  Retinyl ester => Retinol. Retinyl palmitate + H2O <=> Retinol + Hexadecanoic acid (R02368, EC 3.1.1.-). Catalysed by patatin-like phospholipase domain-containing protein 4: pnpla4 (106964544).
  Retinol <=> Retinyl palmitate. Palmitoyl-CoA + Retinol <=> CoA + Retinyl palmitate (R02367, EC 2.3.1.76). Catalysed by diacylglycerol O-acyltransferase 1: 106946045, dgat1a.
  Retinol => all-trans-13,14-Dihydroretinol. all-trans-13,14-Dihydroretinol + Acceptor <=> Retinol + Reduced acceptor (R07163, EC 1.3.99.23). Catalysed by all-trans-retinol 13,14-reductase: 106935641, 106946743, 106953294, 106953308.
  Retinol <=> Retinal. Retinol + NADP+ <=> Retinal + NADPH + H+ (R08379, EC 1.1.1.300, 1.1.1.-). Catalysed by short-chain dehydrogenase/reductase 3: dhrs3 (106951996); dehydrogenase/reductase SDR family member 4: dhrs4; retinol dehydrogenase 8: 106961964; retinol dehydrogenase 10: rdh20, rdh10a; retinol dehydrogenase 12: 106935603, 106935923, 106950780, 106950788, rdh12l, 106953395, rdh12; retinol dehydrogenase 13: rdh13 (106947554).
  Retinol => Retinyl ester. Phosphatidylcholine + Retinol <=> 2-Acyl-sn-glycero-3-phosphocholine + Retinyl ester (R08387, EC 2.3.1.135). Catalysed by phosphatidylcholine-retinol O-acyltransferase: 106949946, 106949947, lrat.
  Retinyl ester => 11-cis-Retinol. Retinyl ester + H2O <=> 11-cis-Retinol + Fatty acid (R08388, EC 3.1.1.64). Catalysed by retinoid isomerohydrolase / lutein isomerase: rpe65 (106951621), 106964853.
  Retinol => all-trans-3,4-Didehydroretinol. Retinol + 2 Reduced adrenal ferredoxin + 2 H+ + Oxygen <=> all-trans-3,4-Didehydroretinol + 2 Oxidized adrenal ferredoxin + 2 H2O (R11952, EC 1.14.19.53). Catalysed by all-trans-retinol 3,4-desaturase: cyp27c1 (106944717).
